Organism: Mesorhizobium tianshanense. Proteins placed by automatic annotation (unreviewed entries).

Sub-pathway: isopentenyl diphosphate from 1-deoxy-D-xylulose 5-phosphate
Step 3 of 6: 4-(cytidine 5'-diphospho)-2-C-methyl-D-erythritol kinase (EC 2.7.1.148). Genes: ispE (IQ26_01822, A0A562P577)
  4-CDP-2-C-methyl-D-erythritol + ATP = 4-CDP-2-C-methyl-D-erythritol 2-phosphate + ADP + H(+) [RHEA:18437]
Step 4 of 6: 2-C-methyl-D-erythritol 2,4-cyclodiphosphate synthase (EC 4.6.1.12); 2-C-methyl-D-erythritol 4-phosphate cytidylyltransferase (EC 2.7.7.60). Genes: ispDF (IQ26_02042, A0A562P408)
  4-CDP-2-C-methyl-D-erythritol 2-phosphate = 2-C-methyl-D-erythritol 2,4-cyclic diphosphate + CMP [RHEA:23864]
  2-C-methyl-D-erythritol 4-phosphate + CTP + H(+) = 4-CDP-2-C-methyl-D-erythritol + diphosphate [RHEA:13429]
Step 5 of 6: (E)-4-hydroxy-3-methylbut-2-enyl-diphosphate synthase (flavodoxin) (EC 1.17.7.3). Genes: ispG (IQ26_00114, A0A562PFQ0)
  (2E)-4-hydroxy-3-methylbut-2-enyl diphosphate + oxidized [flavodoxin] + H2O + 2 H(+) = 2-C-methyl-D-erythritol 2,4-cyclic diphosphate + reduced [flavodoxin] [RHEA:43604]
Step 6 of 6: 4-hydroxy-3-methylbut-2-enyl diphosphate reductase (EC 1.17.7.4). Genes: ispH (IQ26_01742, A0A562P4Z1)
  isopentenyl diphosphate + 2 oxidized [2Fe-2S]-[ferredoxin] + H2O = (2E)-4-hydroxy-3-methylbut-2-enyl diphosphate + 2 reduced [2Fe-2S]-[ferredoxin] + 2 H(+) [RHEA:24488]
  dimethylallyl diphosphate + 2 oxidized [2Fe-2S]-[ferredoxin] + H2O = (2E)-4-hydroxy-3-methylbut-2-enyl diphosphate + 2 reduced [2Fe-2S]-[ferredoxin] + 2 H(+) [RHEA:24825]

Pathway: isopentenyl diphosphate biosynthesis via DXP pathway (isoprenoid biosynthesis) in Mesorhizobium tianshanense.
